One subsystem of AGORA2 Bacteroides stercoris ERR2230103, a genome-scale metabolic model of Bacteroides stercoris ERR2230103, version 2.01: 16 reactions and 17 genes.

reaction | equation | compartment | EC | gene rule | PMID
aspartate kinase, irreversible | L-aspartate + ATP → 4-Phospho-L-aspartate + ADP | cytosol | - | ERR2230103.contigs.RAST.CDS.668 or ERR2230103.contigs.RAST.CDS.1896 or ERR2230103.contigs.RAST.CDS.2287 | -
aspartate-semialdehyde dehydrogenase | L-Aspartate 4-semialdehyde + NADP+ + phosphate ⇌ 4-Phospho-L-aspartate + H+ + NADPH | cytosol | 1.2.1.11 | ERR2230103.contigs.RAST.CDS.2798 | -
Choline sulfate sulfohydrolase | Choline sulfate + H2O → Choline + H+ + sulfate | cytosol | 3.1.6.6 | ERR2230103.contigs.RAST.CDS.400 | -
homoserine dehydrogenase (NADH) | L-homoserine + NAD+ ⇌ L-Aspartate 4-semialdehyde + H+ + NADH | cytosol | 1.1.1.3 | ERR2230103.contigs.RAST.CDS.1896 | -
homoserine dehydrogenase (NADPH) | L-homoserine + NADP+ ⇌ L-Aspartate 4-semialdehyde + H+ + NADPH | cytosol | 1.1.1.3 | ERR2230103.contigs.RAST.CDS.1896 | -
3-Phospho-D-glycerateNAD+ 2-oxidoreductase | 3-Phospho-D-glycerate + NAD+ ⇌ 3-phosphonatooxypyruvate(3-) + H+ + NADH | cytosol | 1.1.1.95 | ERR2230103.contigs.RAST.CDS.948 | -
Phosphoserine Transaminase | 3-phosphonatooxypyruvate(3-) + L-glutamate → 2-Oxoglutarate + O-Phospho-L-serine | cytosol | 2.6.1.52 | ERR2230103.contigs.RAST.CDS.949 | -
Phosphoserine Phosphatase (L-Serine) | H2O + O-Phospho-L-serine → phosphate + L-serine | cytosol | 3.1.3.3 | ERR2230103.contigs.RAST.CDS.1310 | -
Glycine Hydroxymethyltransferase, Reversible | L-serine + 5,6,7,8-Tetrahydrofolate ⇌ Glycine + H2O + 5,10-Methylenetetrahydrofolate | cytosol | 2.1.2.1 | ERR2230103.contigs.RAST.CDS.643 | -
glycine-cleavage complex | Glycine + H+ + Lipoylprotein → S-Aminomethyldihydrolipoylprotein + CO2 | cytosol | 1.4.4.2 | ERR2230103.contigs.RAST.CDS.938 | -
glycine cleavage complex | S-Aminomethyldihydrolipoylprotein + 5,6,7,8-Tetrahydrofolate → Dihydrolipolprotein + 5,10-Methylenetetrahydrofolate + Ammonium | cytosol | 2.1.2.10 | ERR2230103.contigs.RAST.CDS.1249 and ERR2230103.contigs.RAST.CDS.2249 | -
glycine-cleavage complex | Dihydrolipolprotein + NAD+ → H+ + Lipoylprotein + NADH | cytosol | 1.8.1.4 | ERR2230103.contigs.RAST.CDS.89 or (ERR2230103.contigs.RAST.CDS.1249 and ERR2230103.contigs.RAST.CDS.938) or (unknown gene and ERR2230103.contigs.RAST.CDS.1249 and unknown gene) | -
glycine C-acetyltransferase | Acetyl-CoA + Glycine ⇌ L-2-amino-3-oxobutanoic acid + CoA | cytosol | 2.3.1.29 | ERR2230103.contigs.RAST.CDS.2420 | -
Threonine Aldolase | L-threonine ⇌ Acetaldehyde + Glycine | cytosol | 4.1.2.5 | ERR2230103.contigs.RAST.CDS.1012 | -
Threonine Synthase | H2O + O-phosphonato-L-homoserine(2-) → phosphate + L-threonine | cytosol | 4.2.3.1 | ERR2230103.contigs.RAST.CDS.1894 | -
L-threonine dehydrogenase | NAD+ + L-threonine → L-2-amino-3-oxobutanoic acid + H+ + NADH | cytosol | 1.1.1.103 | ERR2230103.contigs.RAST.CDS.2419 | -

Subsystem: Glycine, serine, alanine, and threonine metabolism